L-methionine biosynthesis via salvage pathway in Novosphingobium pentaromativorans US6-1

Class: Amino-acid biosynthesis. Proteins placed by automatic annotation (unreviewed entries).

Sub-pathway: S-methyl-5-thio-alpha-D-ribose 1-phosphate from S-methyl-5'-thioadenosine (phosphorylase route)
Step 1 of 1: S-methyl-5'-thioadenosine phosphorylase (EC 2.4.2.28). Genes: mtnP (NSU_0655, G6E8I4)
  S-methyl-5'-thioadenosine + phosphate = 5-(methylsulfanyl)-alpha-D-ribose 1-phosphate + adenine [RHEA:11852]
